A KEGG organism pathway
Organism: Prevotella histicola (Prokaryotes > Bacteria > Bacteroidota > Prevotella)
The steps and any description are KEGG's general ones. This genome's genes are matched to them by orthology.
Only part of this genome's gene assignments is listed here.

[Reactions]
* L-Glutamate <=> Ammonia + 2-Oxoglutarate. L-Glutamate + NADP+ + H2O <=> 2-Oxoglutarate + Ammonia + NADPH + H+ (R00248, EC 1.4.1.13, 1.4.1.4). Catalysed by glutamate dehydrogenase (NADP+): J5A62_05030, gdhA (J5A62_06515); glutamate synthase (NADPH) small chain: J5A62_11855.
* L-Glutamine + 2-Oxoglutarate => L-Glutamate. 2 L-Glutamate + NADP+ <=> L-Glutamine + 2-Oxoglutarate + NADPH + H+ (R00114, EC 1.4.1.13). Catalysed by glutamate synthase (NADPH) small chain: J5A62_11855.
* L-Glutamate => L-Glutamine. ATP + L-Glutamate + Ammonia <=> ADP + Orthophosphate + L-Glutamine (R00253, EC 6.3.1.2). Catalysed by glutamine synthetase: J5A62_02835, J5A62_07170.
* L-Glutamine => Ammonia + L-Glutamate. L-Glutamine + H2O <=> L-Glutamate + Ammonia (R00256, EC 6.3.5.5). Catalysed by carbamoyl-phosphate synthase large subunit: carB (J5A62_11785); carbamoyl-phosphate synthase small subunit: carA (J5A62_11790).
* L-Glutamine => Carbamoyl phosphate. 2 ATP + L-Glutamine + HCO3- + H2O <=> 2 ADP + Orthophosphate + L-Glutamate + Carbamoyl phosphate (R00575, EC 6.3.5.5). Catalysed by carbamoyl-phosphate synthase large subunit: carB; carbamoyl-phosphate synthase small subunit: carA.
* L-Glutamine => D-Glucosamine 6-phosphate. L-Glutamine + D-Fructose 6-phosphate <=> L-Glutamate + D-Glucosamine 6-phosphate (R00768, EC 2.6.1.16). Catalysed by glutamine---fructose-6-phosphate transaminase (isomerizing): glmS (J5A62_11800).
* L-Glutamine => 5-Phosphoribosylamine. 5-Phosphoribosylamine + Diphosphate + L-Glutamate <=> L-Glutamine + 5-Phospho-alpha-D-ribose 1-diphosphate + H2O (R01072, EC 2.4.2.14). Catalysed by amidophosphoribosyltransferase: J5A62_11795.
* L-Aspartate <=> Oxaloacetate. L-Aspartate + 2-Oxoglutarate <=> Oxaloacetate + L-Glutamate (R00355, EC 2.6.1.1). Catalysed by aspartate aminotransferase: J5A62_04180, J5A62_06340.
* L-Aspartate => Oxaloacetate. L-Aspartate + H2O + Oxygen <=> Oxaloacetate + Ammonia + Hydrogen peroxide (R00357, EC 1.4.3.16). Catalysed by L-aspartate oxidase: nadB (J5A62_04485).
* L-Aspartate => L-Asparagine. ATP + L-Aspartate + Ammonia <=> AMP + Diphosphate + L-Asparagine (R00483, EC 6.3.1.1). Catalysed by aspartate--ammonia ligase: J5A62_02715.
* L-Asparagine => L-Aspartate. L-Asparagine + H2O <=> L-Aspartate + Ammonia (R00485, EC 3.5.1.1). Catalysed by L-asparaginase: ansB (J5A62_07820), J5A62_11865.
* L-Aspartate => Fumarate. L-Aspartate <=> Fumarate + Ammonia (R00490, EC 4.3.1.1). Catalysed by aspartate ammonia-lyase: aspA (J5A62_07810).
* L-Aspartate => N6-(1,2-Dicarboxyethyl)-AMP. GTP + IMP + L-Aspartate <=> GDP + Orthophosphate + N6-(1,2-Dicarboxyethyl)-AMP (R01135, EC 6.3.4.4). Catalysed by adenylosuccinate synthase: J5A62_10130.
* N6-(1,2-Dicarboxyethyl)-AMP => Fumarate. N6-(1,2-Dicarboxyethyl)-AMP <=> Fumarate + AMP (R01083, EC 4.3.2.2). Catalysed by adenylosuccinate lyase: purB (J5A62_01435).
* L-Aspartate => N-Carbamoyl-L-aspartate. Carbamoyl phosphate + L-Aspartate <=> Orthophosphate + N-Carbamoyl-L-aspartate (R01397, EC 2.1.3.2). Catalysed by aspartate carbamoyltransferase catalytic subunit: pyrB (J5A62_09875); aspartate carbamoyltransferase regulatory subunit: J5A62_09885.

Name of this pathway: Alanine, aspartate and glutamate metabolism - Prevotella histicola
KEGG pathway phis00250
Class: Metabolism > Amino acid metabolism
